Cell Envelope Biosynthesis in Flavobacterium sasangense DSM 21067
Subsystem of EMBL GEMs Flavobacterium sasangense DSM 21067, a genome-scale metabolic model of Flavobacterium sasangense DSM 21067. It holds 101 reactions and 29 genes.
The model file names no subsystems; reactions are grouped by the subsystem or pathway that their identifiers have in BiGG, VMH, KEGG or MetaCyc, so a group may be only a fragment of its pathway.

reaction | equation | compartment | EC | gene rule | PMID
3-oxoacyl-[acyl-carrier-protein] reductase (n-C4:0) | Acetoacetyl-ACP + H+ + Nicotinamide adenine dinucleotide phosphate - reduced <-> (3R)-3-Hydroxyacyl-[acyl-carrier protein] + Nicotinamide adenine dinucleotide phosphate | cytosol | 1.1.1.100 | WP_026725825.1 or WP_026726664.1 | -
3-hydroxyacyl-[acyl-carrier-protein] dehydratase (n-C4:0) | (3R)-3-Hydroxyacyl-[acyl-carrier protein] -> But-2-enoyl-[acyl-carrier protein] + H2O | cytosol | 4.2.1.58 | - | -
Enoyl-[acyl-carrier-protein] reductase (NADH) (n-C4:0) | But-2-enoyl-[acyl-carrier protein] + H+ + Nicotinamide adenine dinucleotide - reduced -> Butyryl-ACP (n-C4:0ACP) + Nicotinamide adenine dinucleotide | cytosol | 2.3.1.- | WP_026726613.1 | -
3-oxoacyl-[acyl-carrier-protein] synthase (n-C6:0) | Butyryl-ACP (n-C4:0ACP) + H+ + Malonyl-[acyl-carrier protein] -> 3-Oxohexanoyl-[acyl-carrier protein] + Acyl carrier protein + CO2 | cytosol | 2.3.1.86 | WP_026725179.1 or WP_026726016.1 | -
3-oxoacyl-[acyl-carrier-protein] reductase (n-C6:0) | 3-Oxohexanoyl-[acyl-carrier protein] + H+ + Nicotinamide adenine dinucleotide phosphate - reduced <-> (R)-3-Hydroxyhexanoyl-[acyl-carrier protein] + Nicotinamide adenine dinucleotide phosphate | cytosol | 2.3.1.86 | WP_026725825.1 or WP_026726664.1 | -
3-hydroxyacyl-[acyl-carrier-protein] dehydratase (n-C6:0) | (R)-3-Hydroxyhexanoyl-[acyl-carrier protein] -> H2O + Trans-Hex-2-enoyl-[acyl-carrier protein] | cytosol | 4.2.1.59 | - | -
Enoyl-[acyl-carrier-protein] reductase (NADH) (n-C6:0) | H+ + Nicotinamide adenine dinucleotide - reduced + Trans-Hex-2-enoyl-[acyl-carrier protein] -> Hexanoyl-ACP (n-C6:0ACP) + Nicotinamide adenine dinucleotide | cytosol | 2.3.1.- | WP_026726613.1 | -
3-oxoacyl-[acyl-carrier-protein] synthase (n-C8:0) | H+ + Hexanoyl-ACP (n-C6:0ACP) + Malonyl-[acyl-carrier protein] -> 3-Oxooctanoyl-[acyl-carrier protein] + Acyl carrier protein + CO2 | cytosol | 2.3.1.86 | WP_026725179.1 or WP_026726016.1 | -
3-oxoacyl-[acyl-carrier-protein] reductase (n-C8:0) | 3-Oxooctanoyl-[acyl-carrier protein] + H+ + Nicotinamide adenine dinucleotide phosphate - reduced <-> (R)-3-Hydroxyoctanoyl-[acyl-carrier protein] + Nicotinamide adenine dinucleotide phosphate | cytosol | 2.3.1.86 | WP_026725825.1 or WP_026726664.1 | -
3-hydroxyacyl-[acyl-carrier-protein] dehydratase (n-C8:0) | (R)-3-Hydroxyoctanoyl-[acyl-carrier protein] -> H2O + Trans-Oct-2-enoyl-[acyl-carrier protein] | cytosol | 4.2.1.59 | - | -
Enoyl-[acyl-carrier-protein] reductase (NADH) (n-C8:0) | H+ + Nicotinamide adenine dinucleotide - reduced + Trans-Oct-2-enoyl-[acyl-carrier protein] -> Nicotinamide adenine dinucleotide + Octanoyl-ACP (n-C8:0ACP) | cytosol | 2.3.1.- | WP_026726613.1 | -
3-oxoacyl-[acyl-carrier-protein] synthase (n-C10:0) | H+ + Malonyl-[acyl-carrier protein] + Octanoyl-ACP (n-C8:0ACP) -> 3-Oxodecanoyl-[acyl-carrier protein] + Acyl carrier protein + CO2 | cytosol | 2.3.1.86 | WP_026725179.1 or WP_026726016.1 | -
3-oxoacyl-[acyl-carrier-protein] reductase (n-C10:0) | 3-Oxodecanoyl-[acyl-carrier protein] + H+ + Nicotinamide adenine dinucleotide phosphate - reduced <-> (R)-3-Hydroxydecanoyl-[acyl-carrier protein] + Nicotinamide adenine dinucleotide phosphate | cytosol | 2.3.1.86 | WP_026725825.1 or WP_026726664.1 | -
3-hydroxyacyl-[acyl-carrier-protein] dehydratase (n-C10:0) | (R)-3-Hydroxydecanoyl-[acyl-carrier protein] -> H2O + Trans-Dec-2-enoyl-[acyl-carrier protein] | cytosol | 4.2.1.59 | - | -
Enoyl-[acyl-carrier-protein] reductase (NADH) (n-C10:0) | H+ + Nicotinamide adenine dinucleotide - reduced + Trans-Dec-2-enoyl-[acyl-carrier protein] -> Decanoyl-ACP (n-C10:0ACP) + Nicotinamide adenine dinucleotide | cytosol | 2.3.1.- | WP_026726613.1 | -
3-oxoacyl-[acyl-carrier-protein] synthase (n-C12:0) | Decanoyl-ACP (n-C10:0ACP) + H+ + Malonyl-[acyl-carrier protein] -> 3-Oxododecanoyl-[acyl-carrier protein] + Acyl carrier protein + CO2 | cytosol | 2.3.1.86 | WP_026725179.1 or WP_026726016.1 | -
3-oxoacyl-[acyl-carrier-protein] reductase (n-C12:0) | 3-Oxododecanoyl-[acyl-carrier protein] + H+ + Nicotinamide adenine dinucleotide phosphate - reduced <-> (R)-3-Hydroxydodecanoyl-[acyl-carrier protein] + Nicotinamide adenine dinucleotide phosphate | cytosol | 2.3.1.86 | WP_026725825.1 or WP_026726664.1 | -
3-hydroxyacyl-[acyl-carrier-protein] dehydratase (n-C12:0) | (R)-3-Hydroxydodecanoyl-[acyl-carrier protein] -> H2O + Trans-Dodec-2-enoyl-[acyl-carrier protein] | cytosol | 4.2.1.59 | - | -
Enoyl-[acyl-carrier-protein] reductase (NADH) (n-C12:0) | H+ + Nicotinamide adenine dinucleotide - reduced + Trans-Dodec-2-enoyl-[acyl-carrier protein] -> Dodecanoyl-ACP (n-C12:0ACP) + Nicotinamide adenine dinucleotide | cytosol | 2.3.1.- | WP_026726613.1 | -
3-oxoacyl-[acyl-carrier-protein] synthase (n-C14:0) | Dodecanoyl-ACP (n-C12:0ACP) + H+ + Malonyl-[acyl-carrier protein] -> 3-Oxotetradecanoyl-[acyl-carrier protein] + Acyl carrier protein + CO2 | cytosol | 2.3.1.86 | WP_026725179.1 or WP_026726016.1 | -
3-oxoacyl-[acyl-carrier-protein] reductase (n-C14:0) | 3-Oxotetradecanoyl-[acyl-carrier protein] + H+ + Nicotinamide adenine dinucleotide phosphate - reduced <-> (R)-3-Hydroxytetradecanoyl-[acyl-carrier protein] + Nicotinamide adenine dinucleotide phosphate | cytosol | 2.3.1.86 | WP_026725825.1 or WP_026726664.1 | -
3-hydroxyacyl-[acyl-carrier-protein] dehydratase (n-C14:0) | (R)-3-Hydroxytetradecanoyl-[acyl-carrier protein] -> H2O + Trans-Tetradec-2-enoyl-[acyl-carrier protein] | cytosol | 4.2.1.59 | - | -
Enoyl-[acyl-carrier-protein] reductase (NADH) (n-C14:0) | H+ + Nicotinamide adenine dinucleotide - reduced + Trans-Tetradec-2-enoyl-[acyl-carrier protein] -> Myristoyl-ACP (n-C14:0ACP) + Nicotinamide adenine dinucleotide | cytosol | 2.3.1.- | WP_026726613.1 | -
3-oxoacyl-[acyl-carrier-protein] synthase (n-C16:0) | H+ + Malonyl-[acyl-carrier protein] + Myristoyl-ACP (n-C14:0ACP) -> 3-Oxohexadecanoyl-[acyl-carrier protein] + Acyl carrier protein + CO2 | cytosol | 2.3.1.86 | WP_026725179.1 or WP_026726016.1 | -
3-oxoacyl-[acyl-carrier-protein] reductase (n-C16:0) | 3-Oxohexadecanoyl-[acyl-carrier protein] + H+ + Nicotinamide adenine dinucleotide phosphate - reduced <-> R-3-hydroxypalmitoyl-[acyl-carrier protein] + Nicotinamide adenine dinucleotide phosphate | cytosol | 2.3.1.86 | WP_026725825.1 or WP_026726664.1 | -
3-hydroxyacyl-[acyl-carrier-protein] dehydratase (n-C16:0) | R-3-hydroxypalmitoyl-[acyl-carrier protein] -> H2O + Trans-Hexadec-2-enoyl-[acyl-carrier protein] | cytosol | 4.2.1.59 | - | -
Enoyl-[acyl-carrier-protein] reductase (NADH) (n-C16:0) | H+ + Nicotinamide adenine dinucleotide - reduced + Trans-Hexadec-2-enoyl-[acyl-carrier protein] -> Nicotinamide adenine dinucleotide + Palmitoyl-ACP (n-C16:0ACP) | cytosol | 1.3.1.9 | WP_026726613.1 | -
3-oxoacyl-[acyl-carrier-protein] synthase (n-C18:0) | H+ + Malonyl-[acyl-carrier protein] + Palmitoyl-ACP (n-C16:0ACP) -> 3-Oxooctadecanoyl-[acyl-carrier protein] + Acyl carrier protein + CO2 | cytosol | 2.3.1.41 | WP_026725179.1 or WP_026726016.1 | -
3-oxoacyl-[acyl-carrier-protein] reductase (n-C18:0) | 3-Oxooctadecanoyl-[acyl-carrier protein] + H+ + Nicotinamide adenine dinucleotide phosphate - reduced <-> (R)-3-Hydroxyoctadecanoyl-[acyl-carrier protein] + Nicotinamide adenine dinucleotide phosphate | cytosol | 1.1.1.100 | WP_026725825.1 or WP_026726664.1 | -
3-hydroxyacyl-[acyl-carrier-protein] dehydratase (n-C18:0) | (R)-3-Hydroxyoctadecanoyl-[acyl-carrier protein] -> H2O + Trans-octadec-2-enoyl-[acyl-carrier protein] | cytosol | 4.2.1.61 | - | -
Enoyl-[acyl-carrier-protein] reductase (NADH) (n-C18:0) | H+ + Nicotinamide adenine dinucleotide - reduced + Trans-octadec-2-enoyl-[acyl-carrier protein] -> Nicotinamide adenine dinucleotide + Octadecanoyl-ACP (n-C18:0ACP) | cytosol | 1.3.1.9 | WP_026726613.1 | -
Acyl-[acyl-carrier-protein] synthetase  (n-C14:1) | Acyl carrier protein + ATP + Tetradecenoate (n-C14:1) -> AMP + Diphosphate + Cis-tetradec-7-enoyl-[acyl-carrier protein] (n-C14:1) | cytosol | 6.2.1.20 | - | -
3-oxoacyl-[acyl-carrier-protein] synthase (n-C16:1) | H+ + Malonyl-[acyl-carrier protein] + Cis-tetradec-7-enoyl-[acyl-carrier protein] (n-C14:1) -> 3-oxo-cis-palm-9-eoyl-[acyl-carrier protein] + Acyl carrier protein + CO2 | cytosol | 2.3.1.41 | WP_026725179.1 or WP_026726016.1 | -
3-oxoacyl-[acyl-carrier-protein] reductase (n-C16:1) | 3-oxo-cis-palm-9-eoyl-[acyl-carrier protein] + H+ + Nicotinamide adenine dinucleotide phosphate - reduced -> (R)-3-hydroxy-cis-palm-9-eoyl-[acyl-carrier protein] + Nicotinamide adenine dinucleotide phosphate | cytosol | 1.1.1.100 | WP_026725825.1 or WP_026726664.1 | -
3-hydroxyacyl-[acyl-carrier-protein] dehydratase (n-C16:1) | (R)-3-hydroxy-cis-palm-9-eoyl-[acyl-carrier protein] -> H2O + Trans-3-cis-9-palmitoleoyl-[acyl-carrier protein] | cytosol | 4.2.1.61 | - | -
Enoyl-[acyl-carrier-protein] reductase (NADH) (n-C16:1) | H+ + Nicotinamide adenine dinucleotide - reduced + Trans-3-cis-9-palmitoleoyl-[acyl-carrier protein] -> Cis-hexadec-9-enoyl-[acyl-carrier protein] (n-C16:1) + Nicotinamide adenine dinucleotide | cytosol | 1.3.1.9 | WP_026726613.1 | -
3-oxoacyl-[acyl-carrier-protein] synthase (n-C18:1) | H+ + Cis-hexadec-9-enoyl-[acyl-carrier protein] (n-C16:1) + Malonyl-[acyl-carrier protein] -> 3-oxo-cis-vacc-11-enoyl-[acyl-carrier protein] + Acyl carrier protein + CO2 | cytosol | 2.3.1.179 | WP_026725179.1 or WP_026726016.1 | -
3-oxoacyl-[acyl-carrier-protein] reductase (n-C18:1) | 3-oxo-cis-vacc-11-enoyl-[acyl-carrier protein] + H+ + Nicotinamide adenine dinucleotide phosphate - reduced -> (R)-3-hydroxy-cis-vacc-11-enoyl-[acyl-carrier protein] + Nicotinamide adenine dinucleotide phosphate | cytosol | 1.1.1.100 | WP_026725825.1 or WP_026726664.1 | -
3-hydroxyacyl-[acyl-carrier-protein] dehydratase (n-C18:1) | (R)-3-hydroxy-cis-vacc-11-enoyl-[acyl-carrier protein] -> H2O + Trans-3-cis-11-vacceoyl-[acyl-carrier protein] | cytosol | 4.2.1.61 | - | -
Enoyl-[acyl-carrier-protein] reductase (NADH) (n-C18:1) | H+ + Nicotinamide adenine dinucleotide - reduced + Trans-3-cis-11-vacceoyl-[acyl-carrier protein] -> Nicotinamide adenine dinucleotide + Cis-octadec-11-enoyl-[acyl-carrier protein] (n-C18:1) | cytosol | 1.3.1.9 | WP_026726613.1 | -
Acyl-[acyl-carrier-protein] synthetase  (n-C16:0) | Acyl carrier protein + ATP + Hexadecanoate (n-C16:0) -> AMP + Palmitoyl-ACP (n-C16:0ACP) + Diphosphate | cytosol | 6.2.1.20 | - | -
Fatty-acyl-ACP hydrolase | H2O + Palmitoyl-ACP (n-C16:0ACP) -> Acyl carrier protein + H+ + Hexadecanoate (n-C16:0) | cytosol | 3.1.2.14 | WP_026724997.1 | -
Acyl-[acyl-carrier-protein] synthetase  (n-C16:1) | Acyl carrier protein + ATP + Hexadecenoate (n-C16:1) -> AMP + Cis-hexadec-9-enoyl-[acyl-carrier protein] (n-C16:1) + Diphosphate | cytosol | - | - | -
Fatty-acyl-ACP hydrolase | H2O + Cis-hexadec-9-enoyl-[acyl-carrier protein] (n-C16:1) -> Acyl carrier protein + H+ + Hexadecenoate (n-C16:1) | cytosol | 3.1.2.14 | WP_026724997.1 | -
Acyl-[acyl-carrier-protein] synthetase  (n-C18:1) | Acyl carrier protein + ATP + Octadecenoate (n-C18:1) -> AMP + Cis-octadec-11-enoyl-[acyl-carrier protein] (n-C18:1) + Diphosphate | cytosol | - | - | -
Acyl-[acyl-carrier-protein] synthetase  (n-C18:0) | Acyl carrier protein + ATP + Octadecanoate (n-C18:0) -> AMP + Octadecanoyl-ACP (n-C18:0ACP) + Diphosphate | cytosol | 6.2.1.20 | - | -
Acyl-[acyl-carrier-protein] synthetase  (n-C12:0) | Acyl carrier protein + ATP + Dodecanoate (n-C12:0) -> AMP + Dodecanoyl-ACP (n-C12:0ACP) + Diphosphate | cytosol | 6.2.1. | - | -
Fatty-acyl-ACP hydrolase | Dodecanoyl-ACP (n-C12:0ACP) + H2O -> Acyl carrier protein + Dodecanoate (n-C12:0) + H+ | cytosol | 3.1.2.21 | WP_026724997.1 | -
Acyl-[acyl-carrier-protein] synthetase  (n-C10:0) | Acyl carrier protein + ATP + Decanoate (n-C10:0) -> AMP + Decanoyl-ACP (n-C10:0ACP) + Diphosphate | cytosol | 6.2.1.20 | - | -
Fatty-acyl-ACP hydrolase | Decanoyl-ACP (n-C10:0ACP) + H2O -> Acyl carrier protein + Decanoate (n-C10:0) + H+ | cytosol | 3.1.2.21 | WP_026724997.1 | -
Fatty-acyl-ACP hydrolase | H2O + Myristoyl-ACP (n-C14:0ACP) -> Acyl carrier protein + H+ + Tetradecanoate (n-C14:0) | cytosol | 3.1.2.14 | WP_026724997.1 | -
Trans-2-decenoyl-ACP isomerase | Trans-Dec-2-enoyl-[acyl-carrier protein] <-> Cis-dec-3-enoyl-[acyl-carrier protein] (n-C10:1) | cytosol | - | - | -
3-oxoacyl-[acyl-carrier-protein] synthase (n-C12:1) | Cis-dec-3-enoyl-[acyl-carrier protein] (n-C10:1) + H+ + Malonyl-[acyl-carrier protein] -> 3-oxo-cis-dodec-5-enoyl-[acyl-carrier protein] + Acyl carrier protein + CO2 | cytosol | 2.3.1.41 | WP_026725179.1 or WP_026726016.1 | -
3-oxoacyl-[acyl-carrier-protein] reductase (n-C12:1) | 3-oxo-cis-dodec-5-enoyl-[acyl-carrier protein] + H+ + Nicotinamide adenine dinucleotide phosphate - reduced -> (R)-3-hydroxy-cis-dodec-5-enoyl-[acyl-carrier protein] + Nicotinamide adenine dinucleotide phosphate | cytosol | 1.1.1.100 | WP_026725825.1 or WP_026726664.1 | -
3-hydroxyacyl-[acyl-carrier-protein] dehydratase (n-C12:1) | (R)-3-hydroxy-cis-dodec-5-enoyl-[acyl-carrier protein] -> H2O + Trans-3-cis-5-dodecenoyl-[acyl-carrier protein] | cytosol | 4.2.1.61 | - | -
Enoyl-[acyl-carrier-protein] reductase (NADH) (n-C12:1) | H+ + Nicotinamide adenine dinucleotide - reduced + Trans-3-cis-5-dodecenoyl-[acyl-carrier protein] -> Cis-dodec-5-enoyl-[acyl-carrier protein] (n-C12:1) + Nicotinamide adenine dinucleotide | cytosol | 1.3.1.9 | WP_026726613.1 | -
3-oxoacyl-[acyl-carrier-protein] synthase (n-C14:1) | Cis-dodec-5-enoyl-[acyl-carrier protein] (n-C12:1) + H+ + Malonyl-[acyl-carrier protein] -> 3-oxo-cis-myristol-7-eoyl-[acyl-carrier protein] + Acyl carrier protein + CO2 | cytosol | 2.3.1.41 | WP_026725179.1 or WP_026726016.1 | -
3-oxoacyl-[acyl-carrier-protein] reductase (n-C14:1) | 3-oxo-cis-myristol-7-eoyl-[acyl-carrier protein] + H+ + Nicotinamide adenine dinucleotide phosphate - reduced -> (R)-3-hydroxy-cis-myristol-7-eoyl-[acyl-carrier protein] + Nicotinamide adenine dinucleotide phosphate | cytosol | 1.1.1.100 | WP_026725825.1 or WP_026726664.1 | -
3-hydroxyacyl-[acyl-carrier-protein] dehydratase (n-C14:1) | (R)-3-hydroxy-cis-myristol-7-eoyl-[acyl-carrier protein] -> H2O + Trans-3-cis-7-myristoleoyl-[acyl-carrier protein] | cytosol | 4.2.1.61 | - | -
Enoyl-[acyl-carrier-protein] reductase (NADH) (n-C14:1) | H+ + Nicotinamide adenine dinucleotide - reduced + Trans-3-cis-7-myristoleoyl-[acyl-carrier protein] -> Nicotinamide adenine dinucleotide + Cis-tetradec-7-enoyl-[acyl-carrier protein] (n-C14:1) | cytosol | 1.3.1.9 | WP_026726613.1 | -
D-alanine-D-alanine ligase (reversible) | 2 D-Alanine + ATP <-> ADP + D-Alanyl-D-alanine + H+ + Phosphate | cytosol | 6.3.2.4 | WP_026725013.1 | -
UDP-N-acetylmuramoyl-L-alanyl-D-glutamyl-meso-2,6-diaminopimeloyl-D-alanyl-D-alanine synthetase | D-Alanyl-D-alanine + ATP + UDP-N-acetylmuramoyl-L-alanyl-D-gamma-glutamyl-meso-2,6-diaminopimelate -> ADP + H+ + Phosphate + UDP-N-acetylmuramoyl-L-alanyl-D-glutamyl-meso-2,6-diaminopimeloyl-D-alanyl-D-alanine | cytosol | 6.3.2.10 | WP_026725699.1 | -
Phospho-N-acetylmuramoyl-pentapeptide-transferase (meso-2,6-diaminopimelate) | Undecaprenyl phosphate + UDP-N-acetylmuramoyl-L-alanyl-D-glutamyl-meso-2,6-diaminopimeloyl-D-alanyl-D-alanine -> Undecaprenyl-diphospho-N-acetylmuramoyl-L-alanyl-D-glutamyl-meso-2,6-diaminopimeloyl-D-alanyl-D-alanine + UMP | cytosol | 2.7.8.13 | WP_026724221.1 | -
UDP-N-acetylglucosamine-N-acetylmuramyl-(pentapeptide)pyrophosphoryl-undecaprenol N-acetylglucosamine transferase | UDP-N-acetyl-D-glucosamine + Undecaprenyl-diphospho-N-acetylmuramoyl-L-alanyl-D-glutamyl-meso-2,6-diaminopimeloyl-D-alanyl-D-alanine -> H+ + Undecaprenyl-diphospho-N-acetylmuramoyl-(N-acetylglucosamine)-L-ala-D-glu-meso-2,6-diaminopimeloyl-D-ala-D-ala + UDP | cytosol | 2.4.1.227 | WP_026724218.1 | -
Fatty-acid-CoA thioesterase (decanoate) | Decanoyl-CoA (n-C10:0CoA) + H2O -> Coenzyme A + Decanoate (n-C10:0) + H+ | cytosol | 3.1.2.2 | - | -
Fatty-acid-CoA thioesterase (tetradecanoate) | H2O + Tetradecanoyl-CoA (n-C14:0CoA) -> Coenzyme A + H+ + Tetradecanoate (n-C14:0) | cytosol | 3.1.2.2 | WP_026725474.1 | -
Fatty-acid-CoA thioesterase (hexadecanoate) | H2O + Palmitoyl-CoA (n-C16:0CoA) -> Coenzyme A + H+ + Hexadecanoate (n-C16:0) | cytosol | 3.1.2.22 | WP_026725474.1 | -
Fatty-acid-CoA ligase (tetradecenoate transport via vectoral Co-A coupling) | ATP [cytosol] + Coenzyme A [cytosol] + H+ [periplasm] + Tetradecenoate (n-C14:1) [periplasm] -> AMP [cytosol] + H+ [cytosol] + Diphosphate [cytosol] + Tetradecenoyl-CoA (n-C14:1CoA) [cytosol] | several | - | - | -
Fatty-acid-CoA thioesterase (tetradecenoate) | H2O + Tetradecenoyl-CoA (n-C14:1CoA) -> Coenzyme A + H+ + Tetradecenoate (n-C14:1) | cytosol | - | - | -
Fatty-acid-CoA ligase (hexadecenoate transport via vectoral Co-A coupling) | ATP [cytosol] + Coenzyme A [cytosol] + H+ [periplasm] + Hexadecenoate (n-C16:1) [periplasm] -> AMP [cytosol] + H+ [cytosol] + Hexadecenoyl-CoA (n-C16:1CoA) [cytosol] + Diphosphate [cytosol] | several | - | - | -
Fatty-acid-CoA thioesterase (hexadecenoate) | H2O + Hexadecenoyl-CoA (n-C16:1CoA) -> Coenzyme A + H+ + Hexadecenoate (n-C16:1) | cytosol | - | WP_026725474.1 | -
Fatty-acid-CoA ligase (octadecanoate transport via vectoral Co-A coupling) | ATP [cytosol] + Coenzyme A [cytosol] + H+ [periplasm] + Octadecanoate (n-C18:0) [periplasm] -> AMP [cytosol] + H+ [cytosol] + Diphosphate [cytosol] + Stearoyl-CoA (n-C18:0CoA) [cytosol] | several | - | - | -
Fatty-acid-CoA ligase (octadecenoate transport via vectoral Co-A coupling) | ATP [cytosol] + Coenzyme A [cytosol] + H+ [periplasm] + Octadecenoate (n-C18:1) [periplasm] -> AMP [cytosol] + H+ [cytosol] + Octadecenoyl-CoA (n-C18:1CoA) [cytosol] + Diphosphate [cytosol] | several | - | - | -
Glucosamine-1-phosphate N-acetyltransferase | Acetyl-CoA + D-Glucosamine 1-phosphate -> N-Acetyl-D-glucosamine 1-phosphate + Coenzyme A + H+ | cytosol | 2.3.1.157 | WP_026725975.1 | -
UDP-N-acetylglucosamine diphosphorylase | N-Acetyl-D-glucosamine 1-phosphate + H+ + UTP -> Diphosphate + UDP-N-acetyl-D-glucosamine | cytosol | 2.7.7.23 | WP_026725975.1 | -
UDP-N-acetylglucosamine 1-carboxyvinyltransferase | Phosphoenolpyruvate + UDP-N-acetyl-D-glucosamine -> Phosphate + UDP-N-acetyl-3-O-(1-carboxyvinyl)-D-glucosamine | cytosol | 2.5.1.7 | WP_026724793.1 | -
UDP-N-acetylenolpyruvoylglucosamine reductase | H+ + Nicotinamide adenine dinucleotide phosphate - reduced + UDP-N-acetyl-3-O-(1-carboxyvinyl)-D-glucosamine -> Nicotinamide adenine dinucleotide phosphate + UDP-N-acetylmuramate | cytosol | 1.3.1.98 | WP_026724851.1 | -
UDP-N-acetylmuramoyl-L-alanine synthetase | L-Alanine + ATP + UDP-N-acetylmuramate -> ADP + H+ + Phosphate + UDP-N-acetylmuramoyl-L-alanine | cytosol | 6.3.2.8 | WP_026724217.1 or WP_026725658.1 | -
UDP-N-acetylmuramoyl-L-alanyl-D-glutamate synthetase | ATP + D-Glutamate + UDP-N-acetylmuramoyl-L-alanine -> ADP + H+ + Phosphate + UDP-N-acetylmuramoyl-L-alanyl-D-glutamate | cytosol | 6.3.2.9 | WP_026724220.1 | -
UDP-N-acetylmuramoyl-L-alanyl-D-glutamyl-meso-2,6-diaminopimelate synthetase | Meso-2,6-Diaminoheptanedioate + ATP + UDP-N-acetylmuramoyl-L-alanyl-D-glutamate -> ADP + H+ + Phosphate + UDP-N-acetylmuramoyl-L-alanyl-D-gamma-glutamyl-meso-2,6-diaminopimelate | cytosol | 6.3.2.13 | WP_026724222.1 | -
Alpha-D-glucose cytidylyltransferase | CTP + D-Glucose 1-phosphate + H+ <-> Diphosphate + CDP-glucose | cytosol | 2.7.7.33 | - | -
CDP glucose 4 6 dehydratase | CDP-glucose -> H2O + CDP-4-dehydro-6-deoxy-D-glucose | cytosol | 4.2.1.45 | - | -
CDP 4 dehydro 6 deoxyglucose reductase | H+ + Nicotinamide adenine dinucleotide - reduced + CDP-4-dehydro-6-deoxy-D-glucose -> H2O + Nicotinamide adenine dinucleotide + CDP-4-dehydro-3-6-dideoxy-D-glucose | cytosol | - | - | -
CDP abequose synthase | H+ + Nicotinamide adenine dinucleotide - reduced + CDP-4-dehydro-3-6-dideoxy-D-glucose -> Nicotinamide adenine dinucleotide + CDP-abequose | cytosol | - | - | -
Abequosyl transferase | CDP-abequose + Undecaprenyl diphosphate galactose-rhamnose-mannose -> CDP + H+ + Undecaprenyl diphosphate galactose-rhamnose-mannose-abequose | cytosol | - | - | -
O-antigen Acetyl-Transferase | Acetyl-CoA + Undecaprenyl diphosphate galactose-rhamnose-mannose-abequose -> Coenzyme A + Undecaprenyl diphosphate galactose-rhamnose-mannose-abequose-acetyl | cytosol | - | - | -
Glucose-1-phosphate thymidylyltransferase | DTTP + D-Glucose 1-phosphate + H+ -> DTDPglucose + Diphosphate | cytosol | 2.7.7.24 | WP_026725441.1 | -
DTDPglucose 4,6-dehydratase | DTDPglucose -> DTDP-4-dehydro-6-deoxy-D-glucose + H2O | cytosol | 4.2.1.46 | WP_026725440.1 or WP_084329811.1 or WP_084329813.1 | -
DTDP-4-dehydrorhamnose 3,5-epimerase | DTDP-4-dehydro-6-deoxy-D-glucose -> DTDP-4-dehydro-6-deoxy-L-mannose | cytosol | 5.1.3.13 | WP_026725442.1 | -
DTDP-4-dehydrorhamnose reductase | DTDP-4-dehydro-6-deoxy-L-mannose + H+ + Nicotinamide adenine dinucleotide phosphate - reduced -> DTDP-L-rhamnose + Nicotinamide adenine dinucleotide phosphate | cytosol | 1.1.1.133 | WP_026725443.1 | -
Rhamnosyl transferase | DTDP-L-rhamnose + Undecaprenyl diphosphate galactose -> DTDP + H+ + Undecaprenyl diphosphate galactose-rhamnose | cytosol | - | - | -
Mannosyl transferase | GDP-D-mannose + Undecaprenyl diphosphate galactose-rhamnose -> GDP + H+ + Undecaprenyl diphosphate galactose-rhamnose-mannose | cytosol | - | - | -
UTP-glucose-1-phosphate uridylyltransferase (irreversible) | D-Glucose 1-phosphate + H+ + UTP -> Diphosphate + UDPglucose | cytosol | 2.7.7.9 | WP_026725975.1 | -
UDPglucose 6-dehydrogenase | H2O + 2 Nicotinamide adenine dinucleotide + UDPglucose -> 3 H+ + 2 Nicotinamide adenine dinucleotide - reduced + UDP-D-glucuronate | cytosol | 1.1.1.22 | WP_035693153.1 | -
Glutamine-fructose-6-phosphate transaminase | D-Fructose 6-phosphate + L-Glutamine -> D-Glucosamine 6-phosphate + L-Glutamate | cytosol | 2.6.1.16 | WP_026725935.1 | -
Phosphoglucosamine mutase | D-Glucosamine 1-phosphate <-> D-Glucosamine 6-phosphate | cytosol | 5.4.2.10 | - | -
Glutamate racemase | D-Glutamate <-> L-Glutamate | cytosol | 5.1.1.3 | WP_026724329.1 | -
Mannose-1-phosphate guanylyltransferase (GDP) | GDP + H+ + D-Mannose 1-phosphate -> GDP-D-mannose + Phosphate | cytosol | 2.7.7.22 | WP_026725689.1 | -
Undecaprenyl-diphosphatase | H2O + Undecaprenyl diphosphate -> H+ + Phosphate + Undecaprenyl phosphate | cytosol | - | WP_026724468.1 | -
Undecaprenol-phosphate galactosephosphotransferase | 2 H+ + Undecaprenyl phosphate + UDPgalactose -> UMP + Undecaprenyl diphosphate galactose | cytosol | - | - | -
Undecaprenyl-diphosphatase (periplasm) | H2O + Undecaprenyl diphosphate -> H+ + Phosphate + Undecaprenyl phosphate | extracellular space | - | WP_026724468.1 | -

Genes: WP_026725825.1, WP_026726664.1, WP_026725179.1, WP_026726016.1, WP_026725013.1, WP_026726613.1, WP_026724997.1, WP_026725474.1, WP_026725975.1, WP_026725441.1, WP_026725935.1, WP_026724329.1, WP_026725689.1, WP_026724221.1, WP_026725442.1, WP_026725443.1, WP_026725440.1, WP_084329811.1, WP_084329813.1, WP_026724222.1, WP_026724793.1, WP_026724218.1, WP_026724220.1, WP_026724217.1, WP_026725658.1, WP_026724851.1, WP_026724468.1, WP_035693153.1, WP_026725699.1